MapMan bin: RNA biosynthesis > RNA polymerase II-dependent transcription > transcription co-activation > SAGA complex > HAT histone acetyltransferase module > component ADA2
Species: Aquilegia oxysepala
Database: MapMan bin assignment (PLAZA 5.0)
Identifier: 15.3.4.3.1.2
Parent bin: RNA biosynthesis > RNA polymerase II-dependent transcription > transcription co-activation > SAGA complex > HAT histone acetyltransferase module

Genes assigned to this bin (3):
- Aqoxy4G02248
- Aqoxy4G02808
- Aqoxy4G02250
